Anaplerotic Reactions in Streptococcus urinalis 2285 97
Subsystem of EMBL GEMs Streptococcus urinalis 2285 97, a genome-scale metabolic model of Streptococcus urinalis 2285 97. It holds 3 reactions and 4 genes.
The model file names no subsystems; reactions are grouped by the subsystem or pathway that their identifiers have in BiGG, VMH, KEGG or MetaCyc, so a group may be only a fragment of its pathway.

- L-Malate + NAD+ -> CO2 + NADH + Pyruvate in the cytosol. Malic enzyme (NAD) (EC 1.1.1.39), encoded by WP_006740747.1.
- H2O + Diphosphate -> H+ + 2 Phosphate in the cytosol. Inorganic diphosphatase (EC 3.6.1.1), encoded by WP_006738618.1 or WP_006740688.1.
- CO2 + H2O + Phosphoenolpyruvate -> H+ + Oxaloacetate + Phosphate in the cytosol. Phosphoenolpyruvate carboxylase (EC 4.1.1.31), encoded by WP_006738973.1.

Genes: WP_006740747.1, WP_006738618.1, WP_006740688.1, WP_006738973.1